AGORA2 Flavonifractor plautii ERR1022312: Pyrimidine synthesis
Organism: Flavonifractor plautii ERR1022312
23 reactions and 20 genes.

- 2 ATP + L-glutamine + H2O + Bicarbonate => 2 ADP + Carbamoyl phosphate + L-glutamate + 2 H+ + phosphate in the cytosol. Carbamoyl-Phosphate Synthase (Glutamine-Hydrolysing) (EC 6.3.5.5), encoded by ERR1022312.contigs.RAST.CDS.4389 and ERR1022312.contigs.RAST.CDS.4388.
- L-aspartate + Carbamoyl phosphate => N-Carbamoyl-L-aspartate + H+ + phosphate in the cytosol. aspartate carbamoyltransferase (EC 2.1.3.2), encoded by ERR1022312.contigs.RAST.CDS.3427.
- (S)-dihydroorotate + H2O <=> N-Carbamoyl-L-aspartate + H+ in the cytosol. Dihydroorotase (EC 3.5.2.3), encoded by ERR1022312.contigs.RAST.CDS.3838.
- ATP + L-glutamine + H2O + UTP => ADP + CTP + L-glutamate + 2 H+ + phosphate in the cytosol. CTP Synthase (Glutamine) (EC 6.3.4.2), encoded by ERR1022312.contigs.RAST.CDS.4756.
- (S)-dihydroorotate + Ubiquinone-8 => Orotate + Ubiquinol-8 in the cytosol. dihydoorotic acid dehydrogenase (quinone8) (EC 1.3.5.2), encoded by ERR1022312.contigs.RAST.CDS.3835 and ERR1022312.contigs.RAST.CDS.3836.
- Orotate + 5-Phospho-alpha-D-ribose 1-diphosphate => Orotidine 5-phosphate + Diphosphate in the cytosol. Orotidine-5-phosphate pyrophosphate phosphoribosyltransferase (EC 2.4.2.10), encoded by ERR1022312.contigs.RAST.CDS.4710.
- H+ + Orotidine 5-phosphate => CO2 + UMP in the cytosol. Orotidine-5-Phosphate Decarboxylase (EC 4.1.1.23), encoded by ERR1022312.contigs.RAST.CDS.3837.
- (S)-dihydroorotate + Menaquinone 8 => Menaquinol 8 + Orotate in the cytosol. dihydroorotic acid (menaquinone-8) (EC 1.3.5.2), encoded by ERR1022312.contigs.RAST.CDS.3835 and ERR1022312.contigs.RAST.CDS.3836.
- ATP + Uridine => ADP + H+ + UMP in the cytosol. Uridine Kinase (ATP:Uridine) (EC 2.7.1.213, 2.7.1.48), encoded by ERR1022312.contigs.RAST.CDS.3562 or (ERR1022312.contigs.RAST.CDS.3651 or ERR1022312.contigs.RAST.CDS.2935).
- Cytidine + dCTP => CMP + dCDP + H+ in the cytosol. cytidine kinase (dCTP:Cytidine) (EC 2.7.1.48), encoded by ERR1022312.contigs.RAST.CDS.3562.
- Cytidine + dUTP => CMP + dUDP + H+ in the cytosol. cytidine kinase (dUTP:Cytidine) (EC 2.7.1.48), encoded by ERR1022312.contigs.RAST.CDS.3562.
- Cytidine + dATP => CMP + dADP + H+ in the cytosol. cytidine kinase (dATP:Cytidine) (EC 2.7.1.48), encoded by ERR1022312.contigs.RAST.CDS.3562.
- Cytidine + dGTP => CMP + dGDP + H+ in the cytosol. cytidine kinase (dGTP:Cytidine) (EC 2.7.1.48), encoded by ERR1022312.contigs.RAST.CDS.3562.
- Cytidine + dTTP => CMP + dTDP + H+ in the cytosol. cytidine kinase (dTTP:Cytidine) (EC 2.7.1.48), encoded by ERR1022312.contigs.RAST.CDS.3562.
- GTP + Uridine => GDP + H+ + UMP in the cytosol. uridine kinase (GTP:Uridine) (EC 2.7.1.48), encoded by ERR1022312.contigs.RAST.CDS.3562 or (ERR1022312.contigs.RAST.CDS.3651 or ERR1022312.contigs.RAST.CDS.2935).
- ITP(3-) + Uridine => H+ + IDP(3-) + UMP in the cytosol. uridine kinase (ITP:Uridine) (EC 2.7.1.48), encoded by ERR1022312.contigs.RAST.CDS.3562 or (ERR1022312.contigs.RAST.CDS.3651 or ERR1022312.contigs.RAST.CDS.2935).
- Uridine + UTP => H+ + UDP + UMP in the cytosol. uridine kinase (UTP:Uridine) (EC 2.7.1.48), encoded by ERR1022312.contigs.RAST.CDS.3562.
- dCTP + Uridine => dCDP + H+ + UMP in the cytosol. uridine kinase (dCTP:Uridine) (EC 2.7.1.48), encoded by ERR1022312.contigs.RAST.CDS.3562.
- dUTP + Uridine => dUDP + H+ + UMP in the cytosol. uridine kinase (dUTP:Uridine) (EC 2.7.1.48), encoded by ERR1022312.contigs.RAST.CDS.3562.
- dATP + Uridine => dADP + H+ + UMP in the cytosol. uridine kinase (dATP:Uridine) (EC 2.7.1.48), encoded by ERR1022312.contigs.RAST.CDS.3562.
- dGTP + Uridine => dGDP + H+ + UMP in the cytosol. uridine kinase (dGTP:Uridine) (EC 2.7.1.48), encoded by ERR1022312.contigs.RAST.CDS.3562.
- dTTP + Uridine => dTDP + H+ + UMP in the cytosol. uridine kinase (dTTP:Uridine) (EC 2.7.1.48), encoded by ERR1022312.contigs.RAST.CDS.3562.
- alpha-D-Ribose 5-phosphate + uracil <=> H2O + Pseudouridine 5-phosphate in the cytosol. yUMP synthetase (EC 4.2.1.70), encoded by (ERR1022312.contigs.RAST.CDS.93 and ERR1022312.contigs.RAST.CDS.4638) or (ERR1022312.contigs.RAST.CDS.1027 and unknown genes and ERR1022312.contigs.RAST.CDS.2440 and ERR1022312.contigs.RAST.CDS.3348 and (ERR1022312.contigs.RAST.CDS.268 or ERR1022312.contigs.RAST.CDS.1983 or ERR1022312.contigs.RAST.CDS.2858)).